Methane metabolism - Edwardsiella tarda
KEGG pathway etd00680
Organism: Edwardsiella tarda (Prokaryotes > Bacteria > Enterobacteria > Edwardsiella)
The steps and any description are KEGG's general ones. This genome's genes are matched to them by orthology.
Class: Metabolism > Energy metabolism

Serine biosynthesis, glycerate-3P => serine (module M00020, complete in this genome)
Step 1: 3-Phospho-D-glycerate => 3-Phosphonooxypyruvate. 3-Phospho-D-glycerate + NAD+ <=> 3-Phosphonooxypyruvate + NADH + H+ (R01513, EC 1.1.1.95). Catalysed by D-3-phosphoglycerate dehydrogenase / 2-oxoglutarate reductase: ETAF_2679.
Step 2: 3-Phosphonooxypyruvate => O-Phospho-L-serine. O-Phospho-L-serine + 2-Oxoglutarate <=> 3-Phosphonooxypyruvate + L-Glutamate (R04173, EC 2.6.1.52). Catalysed by phosphoserine aminotransferase: ETAF_1970.
Step 3: O-Phospho-L-serine => L-Serine. O-Phospho-L-serine + H2O <=> L-Serine + Orthophosphate (R00582, EC 3.1.3.3). Catalysed by phosphoserine phosphatase: ETAF_0489.

Formaldehyde assimilation, xylulose monophosphate pathway (module M00344, partly present)
Step 1: Formaldehyde => Glycerone. Reaction R01440. No gene is listed for this step.
Step 2: Glycerone => Glycerone phosphate. Reaction R01011. No gene is listed for this step.
Step 3: Glycerone phosphate <=> D-Fructose 1,6-bisphosphate. D-Fructose 1,6-bisphosphate <=> Glycerone phosphate + D-Glyceraldehyde 3-phosphate (R01068, EC 4.1.2.13). Catalysed by fructose-bisphosphate aldolase, class II: ETAF_2685.
Step 4: D-Fructose 1,6-bisphosphate => D-Fructose 6-phosphate. D-Fructose 1,6-bisphosphate + H2O <=> D-Fructose 6-phosphate + Orthophosphate (R00762, EC 3.1.3.11). Catalysed by fructose-1,6-bisphosphatase II: ETAF_3105; fructose-1,6-bisphosphatase I: ETAF_0337.

Further reactions
  Glycine => L-Serine. 5,10-Methylenetetrahydrofolate + Glycine + H2O <=> Tetrahydrofolate + L-Serine (R00945, EC 2.1.2.1). Catalysed by glycine hydroxymethyltransferase: ETAF_2559.
  2-Phospho-D-glycerate <=> Phosphoenolpyruvate. 2-Phospho-D-glycerate <=> Phosphoenolpyruvate + H2O (R00658, EC 4.2.1.11). Catalysed by enolase 1/2/3: ETAF_2094, ETAF_2445.
  Phosphoenolpyruvate => Oxaloacetate. Orthophosphate + Oxaloacetate <=> H2O + Phosphoenolpyruvate + CO2 (R00345, EC 4.1.1.31). Catalysed by phosphoenolpyruvate carboxylase: ETAF_3146.
  Oxaloacetate => (S)-Malate. (S)-Malate + NAD+ <=> Oxaloacetate + NADH + H+ (R00342, EC 1.1.1.37). Catalysed by malate dehydrogenase: ETAF_0341.
  Acetate <=> Acetyl phosphate. ATP + Acetate <=> ADP + Acetyl phosphate (R00315, EC 2.7.2.1). Catalysed by acetate kinase: ETAF_2168.
  Acetyl phosphate <=> Acetyl-CoA. Acetyl-CoA + Orthophosphate <=> CoA + Acetyl phosphate (R00230, EC 2.3.1.8). Catalysed by phosphate acetyltransferase: ETAF_2169.
  Acetate <=> Acetyl-CoA. ATP + Acetate + CoA <=> AMP + Diphosphate + Acetyl-CoA (R00235, EC 6.2.1.1). Catalysed by acetyl-CoA synthetase: ETAF_0161.
  (2R)-3-Sulfolactate => 3-Sulfopyruvate. (2R)-3-Sulfolactate + NAD+ <=> 3-Sulfopyruvate + NADH + H+ (R07136, EC 1.1.1.37). Catalysed by malate dehydrogenase: ETAF_0341.
  D-Fructose 6-phosphate => D-Fructose 1,6-bisphosphate. ATP + D-Fructose 6-phosphate <=> ADP + D-Fructose 1,6-bisphosphate (R00756, EC 2.7.1.11). Catalysed by 6-phosphofructokinase 1: ETAF_3112; 6-phosphofructokinase 2: ETAF_1647.
  L-Serine => 5,10-Methylenetetrahydromethanopterin. L-Serine + 5,6,7,8-Tetrahydromethanopterin <=> 5,10-Methylenetetrahydromethanopterin + Glycine + H2O (R09099, EC 2.1.2.1). Catalysed by glycine hydroxymethyltransferase: ETAF_2559.
  2-Phospho-D-glycerate <=> 3-Phospho-D-glycerate (R01518, EC 5.4.2.11, 5.4.2.12). Catalysed by 2,3-bisphosphoglycerate-dependent phosphoglycerate mutase: ETAF_2310; 2,3-bisphosphoglycerate-independent phosphoglycerate mutase: ETAF_3123; 2,3-bisphosphoglycerate-dependent phosphoglycerate mutase: ETAF_0495.
  CO2 => Formate. CO2 + Hydrogen <=> Formate (R12754, EC 1.17.98.5). Catalysed by formate dehydrogenase (hydrogenase) / hydrogen-dependent carbon dioxide reductase: fdhF1 (ETAF_2635), ETAF_3337.
  Pyruvate => Phosphoenolpyruvate. ATP + Pyruvate + H2O <=> AMP + Phosphoenolpyruvate + Orthophosphate (R00199, EC 2.7.9.2). Catalysed by pyruvate, water dikinase: ETAF_1617.
  Trimethylamine N-oxide => Trimethylamine. Trimethylamine + 2 Ferricytochrome c + H2O <=> Trimethylamine N-oxide + 2 Ferrocytochrome c + 2 H+ (R02560, EC 1.7.2.3). Catalysed by trimethylamine-N-oxide reductase (cytochrome c): ETAF_0259; trimethylamine-N-oxide reductase (cytochrome c): ETAF_2061.

Other genes on the map
  torC (ETAF_0260): Functional role page for Cytochrome c-type protein TorC [K03532]
  torY (ETAF_2060): Functional role page for Cytochrome c-type protein TorY [K03532]
  ETAF_0258: hypothetical protein [K03533]

Modules complete in this genome
  Serine biosynthesis, glycerate-3P => serine (M00020)
